Methylglyoxal degradation in Shigella dysenteriae Sd197

Class: Secondary metabolite metabolism. Proteins placed by automatic annotation (unreviewed entries).

Sub-pathway: (R)-lactate from methylglyoxal
Step 1 of 2: lactoylglutathione lyase (EC 4.4.1.5). Genes: gloA (SDY_1877, Q32FB9)
  (R)-S-lactoylglutathione = methylglyoxal + glutathione [RHEA:19069]
